Organism: Microbacterium aerolatum. Proteins placed by automatic annotation (unreviewed entries).

Other members. Genes: lspA (MAE01_18250, A0A511AEU7), lspA (MAE01_20560, A0A511AFG0), lspA (MAE01_17570, A0A511AIK6)

Pathway: lipoprotein biosynthesis (signal peptide cleavage) (protein modification) in Microbacterium aerolatum.
